Acetyl-CoA biosynthesis in Geotoga petraea

Class: Metabolic intermediate biosynthesis. Proteins placed by automatic annotation (unreviewed entries).

Sub-pathway: acetyl-CoA from acetate
Step 1 of 2: acetate kinase (EC 2.7.2.1). Genes: ackA (SAMN04488588_0110, A0A1G6HUL9), ackA (SAMN04488588_0115, A0A1G6HUZ6)
  acetate + ATP = acetyl phosphate + ADP [RHEA:11352]
